# Phytohormone action > jasmonic acid > perception and signal transduction

Organism: Sorghum bicolor
Source: MapMan bin assignment (PLAZA 5.0)

Phytohormone action > jasmonic acid > perception and signal transduction > receptor complex (5):
LOC8058923, LOC8061747, LOC8077075, LOC8079184, LOC8083719

Identifier: 11.7.2
Parent bin: Phytohormone action > jasmonic acid
Child terms with annotated genes: Phytohormone action > jasmonic acid > perception and signal transduction > receptor complex (5)
